Histidine metabolism in Propionibacterium propionicum F0230a
Subsystem of AGORA2 Propionibacterium propionicum F0230a, a genome-scale metabolic model of Propionibacterium propionicum F0230a, version 2.01. It holds 15 reactions and 15 genes.
Reactions are grouped by the subsystem they have in other AGORA2 strains.

1. ATP phosphoribosyltransferase, EC 2.4.2.17
   ATP + 5-Phospho-alpha-D-ribose 1-diphosphate -> Diphosphate + 1-(5-Phosphoribosyl)-ATP  (cytoplasm)
   Genes: 767029.3.1992_1.peg

2. phosphoribosyl-ATP pyrophosphatase, EC 3.6.1.31
   Water + 1-(5-Phosphoribosyl)-ATP -> proton + Diphosphate + 1-(5-Phosphoribosyl)-AMP  (cytoplasm)
   Genes: 767029.3.1993_4.peg

3. phosphoribosyl-AMP cyclohydrolase, EC 3.5.4.19
   Water + 1-(5-Phosphoribosyl)-AMP -> 1-(5-Phosphoribosyl)-5-[(5-phosphoribosylamino)methylideneamino]imidazole-4-carboxamide  (cytoplasm)
   Genes: 767029.3.1639_5.peg

4. 1-(5-phosphoribosyl)-5-[(5-phosphoribosylamino)methylideneamino)imidazole-4-carboxamide isomerase, EC 5.3.1.16
   1-(5-Phosphoribosyl)-5-[(5-phosphoribosylamino)methylideneamino]imidazole-4-carboxamide <-> 5-[(5-phospho-1-deoxyribulos-1-ylamino)methylideneamino]-1-(5-phosphoribosyl)imidazole-4-carboxamide  (cytoplasm)
   Genes: 767029.3.1614_6.peg

5. Imidazole-glycerol-3-phosphate synthase, EC 2.4.2.-
   L-glutamine + 5-[(5-phospho-1-deoxyribulos-1-ylamino)methylideneamino]-1-(5-phosphoribosyl)imidazole-4-carboxamide -> 5-Amino-1-(5-Phospho-D-ribosyl)imidazole-4-carboxamide + D-erythro-1-(Imidazol-4-yl)glycerol 3-phosphate + L-glutamate + proton  (cytoplasm)
   Genes: 767029.3.1617_7.peg or 767029.3.2983_7.peg

6. imidazoleglycerol-phosphate dehydratase, EC 4.2.1.19
   D-erythro-1-(Imidazol-4-yl)glycerol 3-phosphate -> Water + 3-(Imidazol-4-yl)-2-oxopropyl phosphate  (cytoplasm)
   Genes: 767029.3.1618_8.peg

7. Histidinol-phosphate aminotransferase (EC 2.6.1.9)
   2-Oxoglutarate + L-Histidinol phosphate <-> L-glutamate + 3-(Imidazol-4-yl)-2-oxopropyl phosphate  (cytoplasm)
   Genes: 767029.3.1619_9.peg

8. histidinol-phosphatase, EC 3.1.3.15
   Water + L-Histidinol phosphate -> L-Histidinol + hydrogenphosphate  (cytoplasm)
   Genes: 767029.3.1354_12.peg

9. histidinol dehydrogenase, EC 1.1.1.23
   Water + L-Histidinol + 2 Nicotinamide adenine dinucleotide -> 3 proton + L-histidine + 2 Nicotinamide adenine dinucleotide - reduced  (cytoplasm)
   Genes: 767029.3.1620_15.peg

10. Histidase, EC 4.3.1.3
   L-histidine -> Ammonium + Urocanate  (cytoplasm)
   Genes: g.27741.CDS.908

11. Urocanase, EC 4.2.1.49
   Water + Urocanate -> 4-Imidazolone-5-propanoate  (cytoplasm)
   Genes: g.27741.CDS.486

12. Imidazolonepropionase, EC 3.5.2.7
   4-Imidazolone-5-propanoate + Water -> N-Formimidoyl-L-glutamate + proton  (cytoplasm)
   Genes: g.27741.CDS.2674

13. formimidoylglutamase, EC 3.5.3.8
   N-Formimidoyl-L-glutamate + Water + proton -> Formamide + L-glutamate  (cytoplasm)
   Genes: g.27741.CDS.2788

14. L-histidinol:NAD+ oxidoreductase
   L-Histidinol + Nicotinamide adenine dinucleotide <-> proton + L-Histidinal + Nicotinamide adenine dinucleotide - reduced  (cytoplasm)
   Genes: g.27741.CDS.1636 or g.27741.CDS.1636

15. L-histidinal:NAD+ oxidoreductase
   Water + L-Histidinal + Nicotinamide adenine dinucleotide -> 2 proton + L-histidine + Nicotinamide adenine dinucleotide - reduced  (cytoplasm)
   Genes: g.27741.CDS.1636 or g.27741.CDS.1636